Organism: Streptomyces pristinaespiralis ATCC 25486. Proteins placed by automatic annotation (unreviewed entries).

Member: N-acylneuraminate cytidylyltransferase (EC 2.7.7.43). Genes: SSDG_00267 (B5H541)
  an N-acylneuraminate + CTP = a CMP-N-acyl-beta-neuraminate + diphosphate [RHEA:11344]

Pathway: N-acetylneuraminate metabolism (amino-sugar metabolism) in Streptomyces pristinaespiralis ATCC 25486.
